One subsystem of EMBL GEMs Erythrobacter litoralis HTCC2594, a genome-scale metabolic model of Erythrobacter litoralis HTCC2594: 3 reactions and 1 gene.
The model file names no subsystems; reactions are grouped by the subsystem or pathway that their identifiers have in BiGG, VMH, KEGG or MetaCyc, so a group may be only a fragment of its pathway.

- Glycolate + O2 → Glyoxylate + Hydrogen peroxide in the cytosol. Glycolate oxidase (EC 1.1.3.15), no gene assigned.
- Glyoxylate + H2O + NAD+ → 2 H+ + NADH + Oxalate in the cytosol. Glyoxylate oxidase, encoded by WP_011414765.1.
- Glyoxylate + L-Serine ⇌ Glycine + Hydroxypyruvate in the cytosol. Serine-glyoxilate aminotransferase (EC 2.6.1.45), no gene assigned.

Subsystem: Glyoxylate and dicarboxylate metabolism